Organism: Thermocoleostomius sinensis A174, genome GCF_026802175.1 (Cyanobacteriota); 4 of 9 orthologous groups of one pathway present.

- LpxA, Acyl-[acyl carrier protein]--UDP-N-acetylglucosamine O-acyltransferase (COG1043; EC 2.3.1.129): OXH18_RS10060 (WP_268612578.1, 277 aa)
- LpxC, UDP-3-O-acyl-N-acetylglucosamine deacetylase (COG0774; EC 3.5.1.108): OXH18_RS10070 (WP_268613156.1, 278 aa)
- LpxD, UDP-3-O-[3-hydroxymyristoyl] glucosamine N-acyltransferase (COG1044; EC 2.3.1.191): OXH18_RS02950 (WP_268610929.1, 344 aa), OXH18_RS14900 (WP_268607889.1, 376 aa)
- LpxB, Lipid A disaccharide synthetase (COG0763; EC 2.4.1.182): OXH18_RS10055 (WP_268612576.1, 393 aa), OXH18_RS11780 (WP_268612974.1, 439 aa)
Not found in this genome: LpxK (COG1663), KdsA (COG2877), KdsB (COG1212), KdtA (COG1519), LpxP (COG1560)

Pathway or system: Lipid A biosynthesis.
